Organism: Oryza brachyantha
Source: MapMan bin assignment (PLAZA 5.0)

Scaffold protein (2):
- LOC102706042 (iron-sulfur assembly protein IscA-like 3, mitochondrial)
- OB12G20270

Scaffold protein (1):
- LOC102722492 (nifU-like protein 4, mitochondrial)

Factor (1):
LOC102710386

Factor (1):
- LOC102709852 (putative transferase At4g12130, mitochondrial)

Chaperone (2):
- LOC102706075 (heat shock 70 kDa protein, mitochondrial)
- LOC102707616 (heat shock 70 kDa protein, mitochondrial-like)

Chaperone (1):
- LOC102718232 (iron-sulfur cluster co-chaperone protein HscB homolog)

MapMan bin: Coenzyme metabolism > iron-sulfur cluster assembly machinery > mitochondrial ISC system > transfer phase
Identifier: 7.11.2.2
Parent bin: Coenzyme metabolism > iron-sulfur cluster assembly machinery > mitochondrial ISC system
Child terms with annotated genes: Coenzyme metabolism > iron-sulfur cluster assembly machinery > mitochondrial ISC system > transfer phase > scaffold protein (ISC-A) (2); Coenzyme metabolism > iron-sulfur cluster assembly machinery > mitochondrial ISC system > transfer phase > scaffold protein (NFU4/5) (1); Coenzyme metabolism > iron-sulfur cluster assembly machinery > mitochondrial ISC system > transfer phase > assembly factor (INDL) (1); Coenzyme metabolism > iron-sulfur cluster assembly machinery > mitochondrial ISC system > transfer phase > assembly factor (IBA57) (1); Coenzyme metabolism > iron-sulfur cluster assembly machinery > mitochondrial ISC system > transfer phase > chaperone (HSCA) (2); Coenzyme metabolism > iron-sulfur cluster assembly machinery > mitochondrial ISC system > transfer phase > chaperone (HSCB) (1)
